Peptidoglycan biosynthesis in Bifidobacteriaceae bacterium N170
Subsystem of 2021364.4 (emmamglass/bacterialvaginosis_interactions), a genome-scale metabolic model of Bifidobacteriaceae bacterium N170. It holds 8 reactions and 8 genes.
The model file names no subsystems; reactions are grouped by the subsystem or pathway that their identifiers have in BiGG, VMH, KEGG or MetaCyc, so a group may be only a fragment of its pathway.
The model names genes by KEGG entries, such as thu:AC731_011185. These are probably homologs, not this organism's own genes.

- UDP-N-acetylmuramoyl-L-alanyl-D-glutamyl-L-lysine + ATP + Ala-Ala <=> UDP-N-acetylmuramoyl-L-alanyl-D-glutamyl-L-lysyl-D-alanyl-D-alanine + ADP + Phosphate + H+ in the cytosol. Udp-N-Acetylmuramoyl-L-Alanyl-D-Glutamyl-L-Lysine:Alanyl-D-Alanine Ligase (Adp-Forming) (EC 6.3.2.10), encoded by thu:AC731_011185 or gvh:HMPREF9231_1087 or upv:EJN92_15375.
- Bactoprenyl diphosphate + H2O => Phosphate + 2 H+ + Undecaprenylphosphate in the cytosol. Undecaprenyl-diphosphate phosphohydrolase (EC 3.6.1.27), encoded by sgg:SGGBAA2069_c17470.
- UDPMurAc(oyl-L-Ala-D-gamma-Glu-L-Lys-D-Ala-D-Ala) + Undecaprenylphosphate <=> MurAc(oyl-L-Ala-D-gamma-Glu-L-Lys-D-Ala-D-Ala)-diphospho- undecaprenol + UMP in the cytosol. Udpmurac(Oyl-L-Ala-D-Gamma-Glu-L-Lys-D-Ala-D-Ala):Undecaprenyl-Phosphate Phospho-N-Acetylmuramoyl-Pentapeptide-Transferase (EC 2.7.8.13), encoded by gvh:HMPREF9231_1086 or gvg:HMPREF0421_20471.
- UDP-N-acetylmuramoyl-L-alanyl-D-glutamyl-6-carboxy-L-lysyl-D-alanyl- D-alanine + Undecaprenylphosphate <=> Undecaprenyl-diphospho-N-acetylmuramoyl-L-alanyl-D-glutamyl-meso-2-6-diaminopimeloyl-D-alanyl-D-alanine + UMP in the cytosol. Udp-N-Acetylmuramoyl-L-Alanyl-Gamma-D-Glutamyl-Meso-2,6-Diaminopimeloyl-D-Alanyl-D-Alanine:Undecaprenyl-Phosphate Phospho-N-Acetylmuramoyl-Pentapeptide-Transferase (EC 2.7.8.13), encoded by gvh:HMPREF9231_1086 or gvg:HMPREF0421_20471.
- Undecaprenyl-diphospho-N-acetylmuramoyl-L-alanyl-D-glutamyl-meso-2-6-diaminopimeloyl-D-alanyl-D-alanine + UDP-N-acetylglucosamine <=> Undecaprenyl-diphospho-N-acetylmuramoyl--N-acetylglucosamine-L-ala-D-glu-meso-2-6-diaminopimeloyl-D-ala-D-ala + UDP in the cytosol. Udp-N-Acetyl-D-Glucosamine:Undecaprenyl-Diphospho-N-Acetylmuramoyl-L-Alanyl-Gamma-D-Glutamyl-Meso-2,6-Diaminopimeloyl-D-Alanyl-D-Alanine 4-Beta-N-Acetylglucosaminlytransferase (EC 2.4.1.227), encoded by gvh:HMPREF9231_1083 or lxy:O159_16300.
- UDP-N-acetylglucosamine + MurAc(oyl-L-Ala-D-gamma-Glu-L-Lys-D-Ala-D-Ala)-diphospho- undecaprenol <=> Undecaprenyl-diphospho-N-acetylmuramoyl-(N-acetylglucosamine)-L-alanyl-gamma-D-glutamyl-L-lysyl-D-alanyl-D-alanine + UDP in the cytosol. Udp-N-Acetyl-D-Glucosamine:N-Acetyl-Alpha-D-Muramyl(Oyl-L-Ala-Gamma-D-Glu-L-Lys-D-Ala-D-Ala)-Diphosphoundecaprenol 4-Beta-N-Acetylglucosaminlytransferase (EC 2.4.1.227), encoded by gvh:HMPREF9231_1083 or lxy:O159_16300.
- ATP + L-Lysine + UDP-N-acetylmuramoyl-L-alanyl-D-glutamate => UDP-N-acetylmuramoyl-L-alanyl-gamma-D-glutamyl-L-lysine + ADP + Phosphate + H+ in the cytosol. UDP-N-acetylmuramoyl-L-alanyl-D-glutamate:L-lysine ligase (EC 6.3.2.7), no gene assigned.
- ATP + Ala-Ala + UDP-N-acetylmuramoyl-L-alanyl-gamma-D-glutamyl-L-lysine => UDPMurAc(oyl-L-Ala-D-gamma-Glu-L-Lys-D-Ala-D-Ala) + ADP + Phosphate + H+ in the cytosol. UDP-N-acetylmuramoyl-L-alanyl-D-glutamyl-L-lysine:alanyl-D-alanine (EC 6.3.2.10), no gene assigned.